IMP biosynthesis via de novo pathway in Sulfitobacter delicatus

Class: Purine metabolism. Proteins placed by automatic annotation (unreviewed entries).

Sub-pathway: IMP from 5-formamido-1-(5-phospho-D-ribosyl)imidazole-4-carboxamide
Step 1 of 1: IMP cyclohydrolase (EC 3.5.4.10); phosphoribosylaminoimidazolecarboxamide formyltransferase (EC 2.1.2.3). Genes: purH (SAMN04489759_11092, A0A1G7W8B4)
  IMP + H2O = 5-formamido-1-(5-phospho-D-ribosyl)imidazole-4-carboxamide [RHEA:18445]
  (6R)-10-formyltetrahydrofolate + 5-amino-1-(5-phospho-beta-D-ribosyl)imidazole-4-carboxamide = 5-formamido-1-(5-phospho-D-ribosyl)imidazole-4-carboxamide + (6S)-5,6,7,8-tetrahydrofolate [RHEA:22192]

Sub-pathway: N(1)-(5-phospho-D-ribosyl)glycinamide from 5-phospho-alpha-D-ribose 1-diphosphate
Step 1 of 2: amidophosphoribosyltransferase (EC 2.4.2.14). Genes: purF (SAMN04489759_103435, A0A1G7PT69)
  5-phospho-beta-D-ribosylamine + L-glutamate + diphosphate = 5-phospho-alpha-D-ribose 1-diphosphate + L-glutamine + H2O [RHEA:14905]
Step 2 of 2: phosphoribosylamine--glycine ligase (EC 6.3.4.13). Genes: purD (SAMN04489759_102268, A0A1G7LE96)
  5-phospho-beta-D-ribosylamine + glycine + ATP = N(1)-(5-phospho-beta-D-ribosyl)glycinamide + ADP + phosphate + H(+) [RHEA:17453]

Sub-pathway: N(2)-formyl-N(1)-(5-phospho-D-ribosyl)glycinamide from N(1)-(5-phospho-D-ribosyl)glycinamide (10-formyl THF route)
Step 1 of 1: phosphoribosylglycinamide formyltransferase 1 (EC 2.1.2.2). Genes: SAMN04489759_104138 (A0A1G7QSM2)
  N(1)-(5-phospho-beta-D-ribosyl)glycinamide + (6R)-10-formyltetrahydrofolate = N(2)-formyl-N(1)-(5-phospho-beta-D-ribosyl)glycinamide + (6S)-5,6,7,8-tetrahydrofolate + H(+) [RHEA:15053]

Sub-pathway: 5-amino-1-(5-phospho-D-ribosyl)imidazole from N(2)-formyl-N(1)-(5-phospho-D-ribosyl)glycinamide
Step 1 of 2: phosphoribosylformylglycinamidine synthase (EC 6.3.5.3). Genes: purL (SAMN04489759_10416, A0A1G7QBV0), purS (SAMN04489759_104149, A0A1G7QRJ6)
  N(2)-formyl-N(1)-(5-phospho-beta-D-ribosyl)glycinamide + L-glutamine + ATP + H2O = 2-formamido-N(1)-(5-O-phospho-beta-D-ribosyl)acetamidine + L-glutamate + ADP + phosphate + H(+) [RHEA:17129]
Step 1 of 2: phosphoribosylformylglycinamidine synthase (EC 6.3.5.3); glutaminase (EC 3.5.1.2). Genes: purQ (SAMN04489759_104150, A0A1G7QRR3)
  N(2)-formyl-N(1)-(5-phospho-beta-D-ribosyl)glycinamide + L-glutamine + ATP + H2O = 2-formamido-N(1)-(5-O-phospho-beta-D-ribosyl)acetamidine + L-glutamate + ADP + phosphate + H(+) [RHEA:17129]
  L-glutamine + H2O = L-glutamate + NH4(+) [RHEA:15889]
Step 2 of 2: phosphoribosylformylglycinamidine cyclo-ligase (EC 6.3.3.1). Genes: purM (SAMN04489759_104137, A0A1G7QSI1)
  2-formamido-N(1)-(5-O-phospho-beta-D-ribosyl)acetamidine + ATP = 5-amino-1-(5-phospho-beta-D-ribosyl)imidazole + ADP + phosphate + H(+) [RHEA:23032]

Sub-pathway: 5-amino-1-(5-phospho-D-ribosyl)imidazole-4-carboxylate from 5-amino-1-(5-phospho-D-ribosyl)imidazole (N5-CAIR route)
Step 1 of 2: 5-(carboxyamino)imidazole ribonucleotide synthase (EC 6.3.4.18). Genes: purK (SAMN04489759_102626, A0A1G7MSD1)
  5-amino-1-(5-phospho-beta-D-ribosyl)imidazole + hydrogencarbonate + ATP = 5-carboxyamino-1-(5-phospho-D-ribosyl)imidazole + ADP + phosphate + 2 H(+) [RHEA:19317]
Step 2 of 2: 5-(carboxyamino)imidazole ribonucleotide mutase (EC 5.4.99.18). Genes: purE (SAMN04489759_102625, A0A1G7MQC4)
  5-carboxyamino-1-(5-phospho-D-ribosyl)imidazole + H(+) = 5-amino-1-(5-phospho-D-ribosyl)imidazole-4-carboxylate [RHEA:13193]

Sub-pathway: 5-amino-1-(5-phospho-D-ribosyl)imidazole-4-carboxamide from 5-amino-1-(5-phospho-D-ribosyl)imidazole-4-carboxylate
Step 1 of 2: phosphoribosylaminoimidazolesuccinocarboxamide synthase (EC 6.3.2.6). Genes: purC (SAMN04489759_104148, A0A1G7QRF1)
  5-amino-1-(5-phospho-D-ribosyl)imidazole-4-carboxylate + L-aspartate + ATP = (2S)-2-[5-amino-1-(5-phospho-beta-D-ribosyl)imidazole-4-carboxamido]succinate + ADP + phosphate + 2 H(+) [RHEA:22628]
Step 2 of 2: adenylosuccinate lyase (EC 4.3.2.2). Genes: SAMN04489759_103211 (A0A1G7P361)
  N(6)-(1,2-dicarboxyethyl)-AMP = fumarate + AMP [RHEA:16853]
  (2S)-2-[5-amino-1-(5-phospho-beta-D-ribosyl)imidazole-4-carboxamido]succinate = 5-amino-1-(5-phospho-beta-D-ribosyl)imidazole-4-carboxamide + fumarate [RHEA:23920]
